Coenzyme metabolism > prenylquinone biosynthesis > solanesyl diphosphate synthase activities
Avicennia marina, MapMan bin assignment (PLAZA 5.0)

Identifier: 7.8.2
Parent bin: Coenzyme metabolism > prenylquinone biosynthesis
Child terms with annotated genes: Coenzyme metabolism > prenylquinone biosynthesis > solanesyl diphosphate synthase activities > solanesyl diphosphate synthase (SPS1/2) (3); Coenzyme metabolism > prenylquinone biosynthesis > solanesyl diphosphate synthase activities > trans-long-chain prenyl diphosphate synthase (PPPS) (2)

Coenzyme metabolism > prenylquinone biosynthesis > solanesyl diphosphate synthase activities > solanesyl diphosphate synthase (SPS1/2) (3):
- MSTRG.14259
- MSTRG.14994
- MSTRG.6698

Coenzyme metabolism > prenylquinone biosynthesis > solanesyl diphosphate synthase activities > trans-long-chain prenyl diphosphate synthase (PPPS) (2):
MSTRG.16263, MSTRG.7509
